Clusters of the STRING functional association network
Organism: Cavia porcellus

Mixed, incl. Amino acid permease, and Retinal cell programmed cell death: TSPEAR, SLC4A7, LOXHD1, SLC12A2, CEACAM16
Mixed, incl. Storkhead-box protein 1/2, and Protein of unknown function (DUF1011): OTOF, SLC52A3, Col10a1, STOX1, WFS1
Anion:anion antiporter activity, and Ezrin/radixin/moesin: SLC9A9, SLC26A2, SLC26A7, SLC8B1, SLC9A7, SLC26A11, LRMP, SLC9A3, SLC13A1, SLC9A2, SLC26A9, SLC4A9, SLC9B2, SLC9A5, ADGRG2, CFTR, SLC9A6, HYAL4, SLC26A1, SLC26A3, SLC26A8, CHP2, SLC9A3R2, SLC4A3, RDX, ANKRD34B, CHP1, SLC9A3R1, SLC9A8, SLC2A4RG, SLC9A4, SLC9A1, SLC26A6, SLC4A2, SLC26A10, MSN, EZR
Sodium:proton antiporter activity, and Ezrin/radixin/moesin: SLC9A9, SLC8B1, SLC9A7, LRMP, SLC9A2, SLC9B2, SLC9A5, CFTR, SLC9A6, HYAL4, CHP2, SLC9A3R2, RDX, CHP1, SLC9A3R1, SLC9A8, SLC9A4, SLC9A1, MSN, EZR
Mixed, incl. Sodium/hydrogen exchanger, regulatory region, and Ezrin/radixin/moesin: LRMP, SLC9A2, SLC9A5, CFTR, HYAL4, CHP2, SLC9A3R2, RDX, CHP1, SLC9A3R1, SLC9A4, SLC9A1, MSN, EZR
Ezrin/radixin/moesin, and EBP50, C-terminal: CFTR, SLC9A3R2, RDX, SLC9A3R1, MSN, EZR
Sodium/hydrogen exchanger, regulatory region, and MRVI1 protein: LRMP, HYAL4, CHP1, SLC9A4, SLC9A1
Transmembrane-ephrin receptor activity, and Ephrin: EPHB3, EFNA3, EPHB1, EPHA7, H0V1N9_CAVPO, H0V385_CAVPO, EPHB6, EFNA5, H0VG16_CAVPO, EPHB2, EPHA4, FGD5, EPHA3, H0W2A7_CAVPO, EFNA2, EFNB3, EPHA8, Arhgef19, EPHA1, ARHGEF15, EFNA1, NGEF, EFNB1, ENSCPOP00000029026, EPHA2, EPHB4, EFNA4, ENSCPOP00000031532, ENSCPOP00000032677, EFNB2
Sodium/hydrogen exchanger 6/7/9, and Calcium export from the mitochondrion: SLC9A9, SLC8B1, SLC9A7, SLC9B2, SLC9A6, SLC9A8
Secondary active sulfate transmembrane transporter activity, and Anion exchange protein: SLC26A2, SLC26A7, SLC26A11, SLC9A3, SLC13A1, SLC4A9, SLC26A1, SLC26A3, SLC26A8, SLC4A3, ANKRD34B, SLC2A4RG, SLC26A6, SLC4A2, SLC26A10
STAS domain, and Anion exchange protein: SLC26A7, SLC26A11, SLC9A3, SLC26A3, SLC4A3, SLC26A6, SLC4A2
Ephrin receptor signaling pathway: EPHB3, EFNA3, EPHB1, EPHA7, H0V1N9_CAVPO, EPHB6, EFNA5, EPHB2, EPHA4, EPHA3, H0W2A7_CAVPO, EFNA2, EFNB3, EPHA8, Arhgef19, EPHA1, EFNA1, NGEF, EFNB1, EPHA2, EPHB4, EFNA4, ENSCPOP00000032677, EFNB2
Ephrin receptor, transmembrane domain, and Ephrin: EPHB3, EFNA3, EPHB1, EPHA7, EPHB6, EFNA5, EPHB2, EPHA4, EPHA3, EFNA2, EFNB3, EPHA8, EFNA1, EFNB1, EPHA2, EPHB4, EFNA4, EFNB2
Cyclic nucleotide metabolic process, and Calcium/calmodulin-dependent protein kinase II, association-domain: GUCY1A2, NPR2, Pde11a, Pde8b, ADCY1, GNAL, PRKCB, PTRHD1, ADCY3, CAMK2A, ADCY8, PDE5A, MPP1, RAPGEF4, ADCY2, GUCY1A1, PDE3A, ADCY5, ADCY4, PDE3B, GUCY1B1, PDE4A, NPPA, CAMK2B, NPR1, NPPC, PDE4D, ENSCPOP00000022086, CAMK2G, PRKCG, PRKG1, ADCY9, PDE4B, PDE2A, PDE9A, ADCY6, ADCY7, PDE8A, Camk2d, LOC100720742
cAMP metabolic process, and Calcium/calmodulin-dependent protein kinase II, association-domain: Pde11a, Pde8b, ADCY1, GNAL, PRKCB, PTRHD1, ADCY3, CAMK2A, ADCY8, MPP1, RAPGEF4, ADCY2, PDE3A, ADCY5, ADCY4, PDE3B, PDE4A, CAMK2B, PDE4D, ENSCPOP00000022086, CAMK2G, PRKCG, ADCY9, PDE4B, ADCY6, ADCY7, PDE8A, Camk2d
Adenylate cyclase activating pathway, and 3,5-cyclic-AMP phosphodiesterase activity: Pde11a, Pde8b, ADCY1, GNAL, PRKCB, PTRHD1, ADCY3, ADCY8, RAPGEF4, ADCY2, PDE3A, ADCY5, PDE3B, PRKCG, ADCY9, ADCY6, ADCY7, PDE8A
Adenylate cyclase activating pathway, and Protein kinase C, alpha/beta/gamma types: GNAL, PRKCB, ADCY3, ADCY8, RAPGEF4, ADCY2, ADCY5, PRKCG, ADCY9, ADCY6, ADCY7
Adenylate cyclase, conserved domain, and Protein kinase C, alpha/beta/gamma types: PRKCB, ADCY2, ADCY5, PRKCG, ADCY6, ADCY7
Adenylate cyclase activating pathway: GNAL, ADCY3, ADCY8, RAPGEF4, ADCY9
Negative regulation of cAMP-mediated signaling, and Peptidyl-tRNA hydrolase PTH2: Pde11a, ADCY1, PTRHD1, PDE3A, PDE3B
Ephrin-A ectodomain, and Fasciculation of motor neuron axon: EFNA5, EPHA4, EPHA3, EFNA2, EFNA1, EPHA2
Phosphodiesterase 4 upstream conserved regions (UCR), and Calcium/calmodulin-dependent protein kinase II, association-domain: CAMK2A, MPP1, ADCY4, PDE4A, CAMK2B, PDE4D, ENSCPOP00000022086, CAMK2G, PDE4B, Camk2d
Phosphodiesterase 4 upstream conserved regions (UCR): ADCY4, PDE4A, PDE4D, ENSCPOP00000022086, PDE4B
Calcium/calmodulin-dependent protein kinase II, association-domain: CAMK2A, MPP1, CAMK2B, CAMK2G, Camk2d
cGMP metabolic process: GUCY1A2, NPR2, PDE5A, GUCY1A1, GUCY1B1, NPPA, NPR1, NPPC, PRKG1, PDE2A, PDE9A, LOC100720742
cGMP catabolic process, and Heme NO-binding: GUCY1A2, PDE5A, PDE2A, PDE9A, LOC100720742
Activation of the phototransduction cascade, and Cyclic nucleotide-gated channel, C-terminal leucine zipper domain: LOC100735737, GUCY2D, PDE6A, PDE6C, RHO, GUCY2F, GNAT1, GNGT1, GUCA1B, Gnat2, CNGA2, CNGB3, H0VQQ2_CAVPO, Guca1a, CNGA1, PDE6B, CNGA3, CNGA4, PDE6G, ENSCPOP00000023932, PDE6H, ENSCPOP00000026472, NCALD
Activation of the phototransduction cascade, and Cyclic nucleotide-gated channel, C-terminal leucine zipper domain: PDE6A, PDE6C, RHO, GNAT1, GNGT1, Gnat2, CNGA2, CNGB3, H0VQQ2_CAVPO, CNGA1, PDE6B, CNGA3, CNGA4, PDE6G, ENSCPOP00000023932, PDE6H, ENSCPOP00000026472
Activation of the phototransduction cascade: PDE6A, RHO, GNAT1, GNGT1, PDE6B, PDE6G, ENSCPOP00000023932
Intracellular cGMP-activated cation channel activity: CNGA2, CNGB3, CNGA3, CNGA4, ENSCPOP00000026472
Calcium sensitive guanylate cyclase activator activity, and Receptor guanylyl cyclase signaling pathway: LOC100735737, GUCY2D, GUCY2F, GUCA1B, Guca1a, NCALD
Guanylin, and Natriuretic peptide receptor activity: GUCA2B, GUCY2C, PDZD3, GUCA2A, Npr3
Mixed, incl. PKA activation in glucagon signalling, and Inositol 1,4,5-trisphosphate receptor: PRKAR2A, PRKAR2B, THAP7, PRKAR1A, PDZK1, AKAP11, AKAP8, ITPR2, PRKAR1B, AKAP1, PRKG2, CCDC88B, ITPR3, LIPE, CNBD2, PKIG, PRKACB, LOC100723267, PKIA, Ank3, ITPR1, AKAP10, LOC100721887, Prkaca, MRVI1
Mixed, incl. PKA activation in glucagon signalling, and Inositol 1,4,5-trisphosphate receptor: PRKAR2A, PRKAR2B, PRKAR1A, PDZK1, AKAP11, AKAP8, ITPR2, PRKAR1B, AKAP1, PRKG2, CCDC88B, ITPR3, LIPE, CNBD2, PRKACB, Ank3, ITPR1, AKAP10, Prkaca, MRVI1
cAMP-dependent protein kinase complex, and Hormone-sensitive lipase activity: PRKAR2A, PRKAR2B, PRKAR1A, PDZK1, PRKAR1B, AKAP1, LIPE, PRKACB, AKAP10, Prkaca
cAMP-dependent protein kinase complex: PRKAR2A, PRKAR2B, PRKAR1A, PRKACB, Prkaca
Inositol 1,4,5-trisphosphate receptor, and cGMP-binding: ITPR2, PRKG2, ITPR3, Ank3, ITPR1, MRVI1
Mixed, incl. Basic region leucin zipper, and Post NMDA receptor activation events: CREB3, RPS6KA4, DAPK1, CALM1, CAMK1G, STK33, SCGN, MBTPS1, MBTPS2, CAMK4, XBP1, CRTC3, CAMK1, CREB3L2, CREB3L1, CREB3L3, ATF6, LUZP1, DDIT3, CRTC2, MAPK15, SIK2, CREB5, RPS6KA5, CREM, ATF4, PPM1F, Sik1, MAPK7, DAPK2, CREB1, SIK3, MTCL1, RPS6KA2, PEA15, RPS6KA3, CAMKV, RPS6KA1, MAPK11, CAMK1D, MARK2, Atf7, ATF6B, CALM3, C12orf49, KLHL20, CREB3L4, ATF1, ATF2, DAPK3, ATF5, CAMKK2, CREBBP, LOC100722203, CRTC1
Basic region leucin zipper, and Post NMDA receptor activation events: CREB3, RPS6KA4, DAPK1, CALM1, CAMK1G, STK33, CAMK4, XBP1, CAMK1, CREB3L2, CREB3L1, CREB3L3, ATF6, LUZP1, DDIT3, MAPK15, CREB5, RPS6KA5, CREM, ATF4, PPM1F, MAPK7, DAPK2, CREB1, RPS6KA2, PEA15, RPS6KA3, CAMKV, RPS6KA1, MAPK11, CAMK1D, Atf7, ATF6B, CALM3, KLHL20, CREB3L4, ATF1, ATF2, DAPK3, ATF5, CAMKK2, CREBBP, LOC100722203
Basic region leucin zipper, and Post NMDA receptor activation events: CREB3, RPS6KA4, CALM1, CAMK1G, STK33, CAMK4, XBP1, CAMK1, CREB3L2, CREB3L1, CREB3L3, ATF6, DDIT3, MAPK15, CREB5, RPS6KA5, CREM, ATF4, PPM1F, MAPK7, CREB1, RPS6KA2, PEA15, RPS6KA3, CAMKV, RPS6KA1, MAPK11, CAMK1D, Atf7, ATF6B, CALM3, CREB3L4, ATF1, ATF2, ATF5, CAMKK2, CREBBP, LOC100722203
